Tricarboxylic acid cycle in Actinomadura verrucosospora

Class: Carbohydrate metabolism. Proteins placed by automatic annotation (unreviewed entries).

Sub-pathway: (S)-malate from fumarate
Step 1 of 1: fumarate hydratase (EC 4.2.1.2). Genes: fumC (ACTIVE_3744, A0A7D3ZXI8)
  (S)-malate = fumarate + H2O [RHEA:12460]

Sub-pathway: isocitrate from oxaloacetate
Step 1 of 2: citrate synthase (unknown stereospecificity) (EC 2.3.3.16); citrate (Si)-synthase (EC 2.3.3.1). Genes: ACTIVE_9048 (A0A7D3VZ99)
  oxaloacetate + acetyl-CoA + H2O = citrate + CoA + H(+) [RHEA:16845]
Step 2 of 2: aconitate hydratase (EC 4.2.1.3). Genes: ACTIVE_2512 (A0A7D3VU15)
  citrate = D-threo-isocitrate [RHEA:10336]

Sub-pathway: succinyl-CoA from 2-oxoglutarate (dehydrogenase route)
Step 1 of 1: dihydrolipoyllysine-residue succinyltransferase (EC 2.3.1.61); oxoglutarate dehydrogenase (succinyl-transferring) (EC 1.2.4.2). Genes: ACTIVE_7393 (A0A7D3ZPI2)
  N(6)-[(R)-dihydrolipoyl]-L-lysyl-[protein] + succinyl-CoA = N(6)-[(R)-S(8)-succinyldihydrolipoyl]-L-lysyl-[protein] + CoA [RHEA:15213]
  N(6)-[(R)-lipoyl]-L-lysyl-[protein] + 2-oxoglutarate + H(+) = N(6)-[(R)-S(8)-succinyldihydrolipoyl]-L-lysyl-[protein] + CO2 [RHEA:12188]

Sub-pathway: succinate from succinyl-CoA (ligase route)
Step 1 of 1: succinate--CoA ligase (ADP-forming) (EC 6.2.1.5); succinate--CoA ligase (GDP-forming) (EC 6.2.1.4). Genes: sucC (ACTIVE_6626, A0A7D3VW02), sucD (ACTIVE_6627, A0A7D3W2X4)
  succinate + ATP + CoA = succinyl-CoA + ADP + phosphate [RHEA:17661]
  GTP + succinate + CoA = succinyl-CoA + GDP + phosphate [RHEA:22120]

Not placed at a step:
Other members. Genes: ACTIVE_2349 (A0A7D3VWI0), ACTIVE_4177 (A0A7D3ZFY0)
